# Insulin signaling pathway - Anas platyrhynchos (mallard)
KEGG pathway apla04910
Organism: Anas platyrhynchos (mallard) (Eukaryotes > Animals > Birds > Anseriformes)
Derived from the reference map by orthology, which does not show that the pathway is active here.
Class: Organismal Systems > Endocrine system

Insulin binding to its receptor results in the tyrosine phosphorylation of insulin receptor substrates (IRS) by the insulin receptor tyrosine kinase (INSR). This allows association of IRSs with the regulatory subunit of phosphoinositide 3-kinase (PI3K). PI3K activates 3-phosphoinositide-dependent protein kinase 1 (PDK1), which activates Akt, a serine kinase. Akt in turn deactivates glycogen synthase kinase 3 (GSK-3), leading to activation of glycogen synthase (GYS) and thus glycogen synthesis. Activation of Akt also results in the translocation of GLUT4 vesicles from their intracellular pool to the plasma membrane, where they allow uptake of glucose into the cell. Akt also leads to mTOR-mediated activation of protein synthesis by eIF4 and p70S6K. The translocation of GLUT4 protein is also elicited through the CAP/Cbl/TC10 pathway, once Cbl is phosphorylated by INSR. Other signal transduction proteins interact with IRS including GRB2. GRB2 is part of the cascade including SOS, RAS, RAF and MEK that leads to activation of mitogen-activated protein kinase (MAPK) and mitogenic responses in the form of gene transcription. SHC is another substrate of INSR. When tyrosine phosphorylated, SHC associates with GRB2 and can thus activate the RAS/MAPK pathway independently of IRS-1.

Interactions and regulation (reference wiring, genes placed by orthology):
- SORBS1 binds FLOT2/FLOT1.
- RAPGEF1 binds CBL/CBLB.
- RAPGEF1 activates RHOQ.
- CRK/CRKL activates RHOQ.
- EXOC7 binds RHOQ.
- SOCS1/SOCS3/SOCS4 inhibits INSR by dephosphorylation.
- INSR activates SH2B2, CBL/CBLB, SHC1 group (SHC1, SHC2, SHC3, SHC4) and IRS1/IRS4/IRS2 by phosphorylation.
- SH2B2 activates and inhibits CBL/CBLB.
- IRS1/IRS4/IRS2 activates GRB2 and PIK3CA group (PIK3CA, PIK3CB, PIK3CD, PIK3R3, PIK3R1, PIK3R2).
- PIK3CA group activates PRKCZ/PRKCI, PDPK1 and the complex of RPTOR + MTOR via Phosphatidylinositol-3,4,5-trisphosphate.
- PRKCZ/PRKCI acts indirectly on SREBF1.
- SREBF1 indirectly activates ACACA/ACACB, FASN and HK3 group (HK3, HK2, GCK, 101794107 [HK], 101794283 [HK]).
- PDPK1 activates AKT1/AKT3 and RPS6KB1/RPS6KB2 by phosphorylation.
- PDPK1 activates PRKCZ/PRKCI by phosphorylation.
- AKT1/AKT3 activates PDE3B and the complex of RPTOR + MTOR by phosphorylation.
- AKT1/AKT3 inhibits FOXO1, GSK3B and TSC2 by phosphorylation.
- AKT1/AKT3 acts indirectly on PPP1CB group (PPP1CB, PPP1CA, PPP1CC, PPP1R3A, PPP1R3D, PPP1R3C, PPP1R3B, 101791756 [PPP1R3], 113844956 [PPP1R3]).
- GSK3B inhibits GYS2 by phosphorylation.
- GYS2 activates Starch.
- FOXO1 dissociates from PPARGC1A.
- FOXO1 induces expression of G6PC1/G6PC2, 101802994 [FBP]/101804261 [FBP] and PCK1.
- PPP1CB group inhibits PHKG1 group (PHKG1, CALM1, CALM2, CALML4, PHKA1, PHKB, PHKA2, 101805317 [CALM]) by dephosphorylation.
- PPP1CB group activates GYS2 by dephosphorylation.
- PHKG1 group activates PYGL/PYGB by phosphorylation.
- PYGL/PYGB inhibits Starch.
- PDE3B inhibits 3',5'-Cyclic AMP.
- 3',5'-Cyclic AMP activates PRKACB group (PRKACB, PRKAR1B, PRKAR2A, PRKAR2B, PRKAR1A).
- The complex of RPTOR + MTOR activates RPS6KB1/RPS6KB2 by phosphorylation.
- The complex of RPTOR + MTOR inhibits EIF4EBP1 by phosphorylation.
- EIF4EBP1 inhibits EIF4E2/EIF4E/EIF4E1B.
- RPS6KB1/RPS6KB2 activates RPS6.
- GRB2 activates SOS1/SOS2.
- SOS1/SOS2 activates HRAS/KRAS/NRAS.
- HRAS/KRAS/NRAS activates BRAF/RAF1.
- BRAF/RAF1 activates MAP2K1/MAP2K2 by phosphorylation.
- MAP2K1/MAP2K2 activates MAPK1 by phosphorylation.
- MAPK1 activates MKNK2/MKNK1 by phosphorylation.
- MKNK2/MKNK1 activates EIF4E2/EIF4E/EIF4E1B by phosphorylation.
- SHC1 group activates GRB2.
- PTPN1 inhibits INSR and IRS1/IRS4/IRS2 by dephosphorylation.
- INPPL1/119717868 [SHIP2] inhibits Phosphatidylinositol-3,4,5-trisphosphate.
- INPP5A inhibits Phosphatidylinositol-3,4,5-trisphosphate.
- PRKAA2 group (PRKAA2, PRKAA1, PRKAB2, PRKAB1, PRKAG2, PRKAG3, PRKAG1) inhibits ACACA/ACACB by phosphorylation.
- INS activates INSR.
- MAPK8/MAPK9/MAPK10 inhibits IRS1/IRS4/IRS2 by phosphorylation.
- IKBKB inhibits IRS1/IRS4/IRS2 by phosphorylation.
- PTPRF inhibits INSR and IRS1/IRS4/IRS2 by dephosphorylation.
- PTPRF acts indirectly on SHC1 group.
- The complex of TSC2 + TSC1 inhibits RHEB.
- RHEB activates the complex of RPTOR + MTOR.

Genes:
- PPP1R3A (101789385): protein phosphatase 1 regulatory subunit 3A [K07189]
- EIF4E2 (101789545): eukaryotic translation initiation factor 4E type 2 isoform X1 [K03259]
- CBL (101789789): E3 ubiquitin-protein ligase CBL [K04707; EC 2.3.2.27]
- ACACA (101789891): acetyl-CoA carboxylase 1 isoform X1 [K11262; EC 6.4.1.2, 6.3.4.14, 2.1.3.15]
- PRKAR1B (101790148): cAMP-dependent protein kinase type I-beta regulatory subunit [K04739]
- CALM1 (101790182): calmodulin [K02183]
- PRKAR2A (101790247): cAMP-dependent protein kinase type II-alpha regulatory subunit [K04739]
- IKBKB (101790255): inhibitor of nuclear factor kappa-B kinase subunit beta isoform X1 [K07209; EC 2.7.11.10]
- PPP1R3D (101790963): protein phosphatase 1 regulatory subunit 3D [K07189]
- MAP2K1 (101791037): LOW QUALITY PROTEIN: dual specificity mitogen-activated protein kinase kinase 1 [K04368; EC 2.7.12.2]
- MKNK2 (101791054): MAP kinase-interacting serine/threonine-protein kinase 2 [K04372; EC 2.7.11.1]
- SOCS3 (101791200): suppressor of cytokine signaling 3 [K04696]
- 101791756: protein phosphatase 1 regulatory subunit 3C-B isoform X1 [K07189]
- SHC1 (101791792): SHC-transforming protein 1 isoform X1 [K06279]
- PRKACB (101791856): cAMP-dependent protein kinase catalytic subunit beta isoform X3 [K04345; EC 2.7.11.11]
- G6PC1 (101791867): glucose-6-phosphatase [K01084; EC 3.1.3.9]
- SHC3 (101792705): SHC-transforming protein 3 isoform X1 [K17448]
- RPS6KB1 (101792883): ribosomal protein S6 kinase beta-1 isoform X1 [K04688; EC 2.7.11.1]
- PHKG1 (101793068): phosphorylase b kinase gamma catalytic chain, skeletal muscle/heart isoform [K00871; EC 2.7.11.19]
- KRAS (101793538): GTPase KRas isoform X1 [K07827]
- MAPK8 (101793594): mitogen-activated protein kinase 8 isoform X1 [K04440; EC 2.7.11.24]
- PCK1 (101793637): phosphoenolpyruvate carboxykinase, cytosolic [GTP] [K01596; EC 4.1.1.32]
- HRAS (101793649): GTPase HRas [K02833]
- FLOT2 (101793747): flotillin-2 isoform X1 [K07192]
- CRK (101793961): adapter molecule crk isoform X1 [K04438]
- PPP1R3C (101793994): protein phosphatase 1 regulatory subunit 3C [K07189]
- 101794107: hexokinase-1 [K00844; EC 2.7.1.1]
- PHKA1 (101794281): phosphorylase b kinase regulatory subunit alpha, skeletal muscle isoform isoform X1 [K07190]
- 101794283: hexokinase HKDC1 [K00844; EC 2.7.1.1]
- PHKB (101794322): phosphorylase b kinase regulatory subunit beta isoform X2 [K07190]
- BRAF (101794380): serine/threonine-protein kinase B-raf [K04365; EC 2.7.11.1]
- INS (101794427): insulin [K04526]
- MKNK1 (101794448): MAP kinase-interacting serine/threonine-protein kinase 1 isoform X1 [K04372; EC 2.7.11.1]
- SH2B2 (101794843): LOW QUALITY PROTEIN: SH2B adapter protein 2 [K07193]
- GYS2 (101795011): glycogen [starch] synthase, liver isoform X1 [K00693; EC 2.4.1.11]
- FOXO1 (101795447): forkhead box protein O1 [K07201]
- RAF1 (101795633): RAF proto-oncogene serine/threonine-protein kinase isoform X1 [K04366; EC 2.7.11.1]
- PIK3R3 (101795759): LOW QUALITY PROTEIN: phosphatidylinositol 3-kinase regulatory subunit gamma [K02649]
- INSR (101795803): insulin receptor [K04527; EC 2.7.10.1]
- PPP1R3B (101796035): protein phosphatase 1 regulatory subunit 3B isoform X2 [K07189]
- PIK3CA (101796183): phosphatidylinositol 4,5-bisphosphate 3-kinase catalytic subunit alpha isoform [K00922; EC 2.7.1.153]
- PTPRF (101796349): receptor-type tyrosine-protein phosphatase F isoform X1 [K05695; EC 3.1.3.48]
- RAPGEF1 (101796594): rap guanine nucleotide exchange factor 1 isoform X1 [K06277]
- IRS1 (101796950): LOW QUALITY PROTEIN: insulin receptor substrate 1 [K16172]
- FASN (101796973): fatty acid synthase [K00665; EC 2.3.1.85]
- G6PC2 (101796993): glucose-6-phosphatase 2 isoform X1 [K01084; EC 3.1.3.9]
- SHC4 (101797165): LOW QUALITY PROTEIN: SHC-transforming protein 4 [K17449]
- EIF4E (101797178): eukaryotic translation initiation factor 4E [K03259]
- PRKAR2B (101797278): cAMP-dependent protein kinase type II-beta regulatory subunit isoform X1 [K04739]
- GRB2 (101797458): growth factor receptor-bound protein 2 isoform X1 [K04364]
- RHOQ (101797571): rho-related GTP-binding protein RhoQ isoform X1 [K07194]
- PDPK1 (101798010): 3-phosphoinositide-dependent protein kinase 1 isoform X1 [K06276; EC 2.7.11.1]
- PDE3B (101798259): cGMP-inhibited 3',5'-cyclic phosphodiesterase B [K13296; EC 3.1.4.17]
- EIF4EBP1 (101798286): eukaryotic translation initiation factor 4E-binding protein 1 [K07205]
- TSC1 (101798545): hamartin isoform X1 [K07206]
- PPP1CB (101798783): serine/threonine-protein phosphatase PP1-beta catalytic subunit [K06269; EC 3.1.3.16]
- MAPK9 (101799011): mitogen-activated protein kinase 9 isoform X5 [K04440; EC 2.7.11.24]
- CBLB (101799051): E3 ubiquitin-protein ligase CBL-B isoform X1 [K22517; EC 2.3.2.27]
- PRKAA2 (101799561): 5'-AMP-activated protein kinase catalytic subunit alpha-2 isoform X1 [K07198; EC 2.7.11.31]
- CALM2 (101799716): calmodulin-2 [K02183]
- PIK3R1 (101799717): phosphatidylinositol 3-kinase regulatory subunit alpha isoform X2 [K02649]
- SORBS1 (101800303): sorbin and SH3 domain-containing protein 1 isoform X37 [K06086]
- MAPK1 (101800319): mitogen-activated protein kinase 1 [K04371; EC 2.7.11.24]
- AKT1 (101800458): RAC-alpha serine/threonine-protein kinase [K04456; EC 2.7.11.1]
- PYGL (101800491): glycogen phosphorylase, liver form [K00688; EC 2.4.1.1]
- PIK3CB (101800900): phosphatidylinositol 4,5-bisphosphate 3-kinase catalytic subunit beta isoform [K00922; EC 2.7.1.153]
- EXOC7 (101800988): exocyst complex component 7 isoform X1 [K07195]
- PRKCI (101801136): protein kinase C iota type isoform X1 [K06069; EC 2.7.11.13]
- PRKCZ (101801184): protein kinase C zeta type isoform X1 [K18952; EC 2.7.11.13]
- RPS6 (101801250): 40S ribosomal protein S6 [K02991]
- PTPN1 (101801370): LOW QUALITY PROTEIN: tyrosine-protein phosphatase non-receptor type 1 [K05696; EC 3.1.3.48]
- PRKAA1 (101801595): 5'-AMP-activated protein kinase catalytic subunit alpha-1 [K07198; EC 2.7.11.31]
- IRS4 (101801905): insulin receptor substrate 2-B [K07187]
- SOCS1 (101801940): suppressor of cytokine signaling 1 [K04694]
- GSK3B (101802112): glycogen synthase kinase-3 beta isoform X1 [K03083; EC 2.7.11.26]
- SOS1 (101802245): son of sevenless homolog 1 [K03099]
- MTOR (101802486): serine/threonine-protein kinase mTOR [K07203; EC 2.7.11.1]
- PIK3CD (101802796): phosphatidylinositol 4,5-bisphosphate 3-kinase catalytic subunit delta isoform isoform X1 [K00922; EC 2.7.1.153]
- PHKA2 (101802849): phosphorylase b kinase regulatory subunit alpha, liver isoform isoform X1 [K07190]
- 101802994: fructose-1,6-bisphosphatase 1 [K03841; EC 3.1.3.11]
- PIK3R2 (101803461): phosphatidylinositol 3-kinase regulatory subunit beta [K02649]
- PRKAG2 (101803710): 5'-AMP-activated protein kinase subunit gamma-2 isoform X1 [K07200]
- RHEB (101803921): GTP-binding protein Rheb isoform X2 [K07208]
- PRKAB2 (101803934): 5'-AMP-activated protein kinase subunit beta-2 isoform X3 [K07199]
- SHC2 (101803969): SHC-transforming protein 2 [K17447]
- INPP5A (101804204): inositol polyphosphate-5-phosphatase A isoform X1 [K01106; EC 3.1.3.56]
- SOCS4 (101804231): suppressor of cytokine signaling 4 [K04697]
- 101804261: fructose-1,6-bisphosphatase isozyme 2 [K03841; EC 3.1.3.11]
- CALML4 (101804276): calmodulin-like protein 4 [K02183]
- PPARGC1A (101804354): peroxisome proliferator-activated receptor gamma coactivator 1-alpha isoform X3 [K07202]
- PYGB (101804390): glycogen phosphorylase, brain form [K00688; EC 2.4.1.1]
- AKT3 (101804556): RAC-gamma serine/threonine-protein kinase isoform X2 [K04456; EC 2.7.11.1]
- CRKL (101804570): crk-like protein [K04438]
- SOS2 (101804628): son of sevenless homolog 2 [K03099]
- IRS2 (101804723): insulin receptor substrate 2 isoform X1 [K07187]
- NRAS (101804733): LOW QUALITY PROTEIN: GTPase NRas [K07828]
- TSC2 (101804966): tuberin isoform X5 [K07207]
- HK3 (101805035): LOW QUALITY PROTEIN: hexokinase-3 [K00844; EC 2.7.1.1]
- 101805317: calmodulin, striated muscle [K02183]
- PRKAB1 (101805480): 5'-AMP-activated protein kinase subunit beta-1 [K07199]
- MAPK10 (106014314): mitogen-activated protein kinase 10 isoform X1 [K04440; EC 2.7.11.24]
- PRKAG3 (113844108): LOW QUALITY PROTEIN: 5'-AMP-activated protein kinase subunit gamma-3 [K07200]
- 113844956: LOW QUALITY PROTEIN: protein phosphatase 1 regulatory subunit 3E-like [K07189]
- SREBF1 (113845251): sterol regulatory element-binding protein 1 isoform X1 [K07197]
- PRKAR1A (119713154): cAMP-dependent protein kinase type I-alpha regulatory subunit [K04739]
- RPTOR (119713155): LOW QUALITY PROTEIN: regulatory-associated protein of mTOR [K07204]
- HK2 (119713467): hexokinase-2 [K00844; EC 2.7.1.1]
- MAP2K2 (119714201): dual specificity mitogen-activated protein kinase kinase 2 isoform X1 [K04369; EC 2.7.12.2]
- FLOT1 (119714791): flotillin-1 [K07192]
- INPPL1 (119714987): phosphatidylinositol 3,4,5-trisphosphate 5-phosphatase 2 [K15909; EC 3.1.3.86]
- GCK (119715227): LOW QUALITY PROTEIN: hexokinase-4 [K12407; EC 2.7.1.2]
- PRKAG1 (119715285): LOW QUALITY PROTEIN: 5'-AMP-activated protein kinase subunit gamma-1 [K07200]
- RPS6KB2 (119717128): ribosomal protein S6 kinase beta-2 isoform X1 [K04688; EC 2.7.11.1]
- PPP1CA (119717225): serine/threonine-protein phosphatase PP1-alpha catalytic subunit [K06269; EC 3.1.3.16]
- 119717868: LOW QUALITY PROTEIN: phosphatidylinositol 3,4,5-trisphosphate 5-phosphatase 2-like [K15909; EC 3.1.3.86]
- EIF4E1B (119718363): eukaryotic translation initiation factor 4E type 1B [K03259]
- PPP1CC (119718491): serine/threonine-protein phosphatase PP1-gamma catalytic subunit [K06269; EC 3.1.3.16]
- ACACB (119718533): LOW QUALITY PROTEIN: acetyl-CoA carboxylase 2 [K01946; EC 6.4.1.2, 6.3.4.14, 2.1.3.15]

Compounds on the reference map, across all species:
D-Glucose; Starch; 3',5'-Cyclic AMP; Phosphatidylinositol-3,4,5-trisphosphate

Related pathways:
- Glycolysis / Gluconeogenesis; Fatty acid biosynthesis; Starch and sucrose metabolism; MAPK signaling pathway; Phosphatidylinositol signaling system; Apoptosis
